Organism: Sporosarcina ureilytica. Proteins placed by automatic annotation (unreviewed entries).

Member: glycine hydroxymethyltransferase (EC 2.1.2.1). Genes: glyA (BI350_15625, A0A1D8JJE8)
  (6R)-5,10-methylene-5,6,7,8-tetrahydrofolate + glycine + H2O = (6S)-5,6,7,8-tetrahydrofolate + L-serine [RHEA:15481]
Member: formate--tetrahydrofolate ligase (EC 6.3.4.3). Genes: fhs (BI350_06710, A0A1D8JKA1)
  (6S)-5,6,7,8-tetrahydrofolate + formate + ATP = (6R)-10-formyltetrahydrofolate + ADP + phosphate [RHEA:20221]
Member: methenyltetrahydrofolate cyclohydrolase (EC 3.5.4.9); methylenetetrahydrofolate dehydrogenase (NADP(+)) (EC 1.5.1.5). Genes: folD (BI350_09910, A0A1D8JGI7)
  (6R)-5,10-methenyltetrahydrofolate + H2O = (6R)-10-formyltetrahydrofolate + H(+) [RHEA:23700]
  (6R)-5,10-methylene-5,6,7,8-tetrahydrofolate + NADP(+) = (6R)-5,10-methenyltetrahydrofolate + NADPH [RHEA:22812]

Pathway: tetrahydrofolate interconversion (one-carbon metabolism) in Sporosarcina ureilytica.
